Organism: Arachis duranensis
Source: PlantRegMap
Method: promoter scan with the factor's binding motif, no further support

Genes with the motif in their promoter (461):
Aradu.L7XYX Aradu.IE759 Aradu.9H9KW Aradu.H65GQ Aradu.TMM2A Aradu.H56D7 Aradu.HN90X Aradu.5Y12L Aradu.E9CUA Aradu.JI3DJ Aradu.PBJ8V Aradu.26E0V Aradu.MD372 Aradu.QU4G5 Aradu.HYG45 Aradu.NAK2B Aradu.I9GQL Aradu.0S3RJ Aradu.2MF5E Aradu.GI8LM Aradu.WN6K3 Aradu.T698T Aradu.IY9Z4 Aradu.H3RB7 Aradu.1E4K3
Aradu.9FE11 Aradu.8YX56 Aradu.U8B7M Aradu.Z5U2J Aradu.U6ZP1 Aradu.RWA79 Aradu.WI4BX Aradu.P0A8C Aradu.F4EWC Aradu.F8ZRN Aradu.J1D1Q Aradu.B6E0Y Aradu.D6ELN Aradu.U61J7 Aradu.SAM0J Aradu.CX2VY Aradu.31ZWP Aradu.DWJ8H Aradu.BR5NX Aradu.U5BRX Aradu.BFF9R Aradu.BJ9KH Aradu.0C14U Aradu.18BC7 Aradu.S6LVZ
Aradu.G07IW Aradu.CL88C Aradu.2I708 Aradu.S1ZNM Aradu.Z71X9 Aradu.JY4XB Aradu.LD44M Aradu.ECG1N Aradu.DN87S Aradu.RAR5J Aradu.57SE1 Aradu.JK51Z Aradu.W1CU1 Aradu.M7I6U Aradu.NPK2K Aradu.Q5HAX Aradu.0P8ZD Aradu.5B30R Aradu.559EQ Aradu.TQ6H3 Aradu.F9BNV Aradu.DLR8J Aradu.WW2MK Aradu.NYN0P Aradu.Q097W
Aradu.5E6Y1 Aradu.PY3JL Aradu.F9361 Aradu.PDT1H Aradu.FI552 Aradu.YLB4V Aradu.S59W5 Aradu.98BJD Aradu.38TB1 Aradu.GN6RI Aradu.E1CUK Aradu.I9PN6 Aradu.AV8HJ Aradu.IS0KS Aradu.4ZR0B Aradu.2I75Q Aradu.C2RTB Aradu.P630X Aradu.E5M95 Aradu.ADC4D Aradu.AK8B2 Aradu.QD844 Aradu.P2CHD Aradu.045XZ Aradu.P12FR
Aradu.Q4QMH Aradu.T9YMT Aradu.U6RYQ Aradu.GNI63 Aradu.Z5PF4 Aradu.F25XP Aradu.NNP35 Aradu.Z5U9X Aradu.A9UGC Aradu.D4VWB Aradu.QY135 Aradu.AF1MF Aradu.SM24D Aradu.3L1J2 Aradu.C0Q0F Aradu.R3T9A Aradu.XWW5G Aradu.WIS3J Aradu.MI3UP Aradu.RE718 Aradu.2VF38 Aradu.5G6NQ Aradu.QE3R6 Aradu.RCC08 Aradu.LQV5H
Aradu.1LK5M Aradu.WY83G Aradu.V1Y9U Aradu.5B5MS Aradu.IR1JE Aradu.YR01Y Aradu.41HRG Aradu.T6DUH Aradu.J1T51 Aradu.KS3VF Aradu.U0WMD Aradu.ZJI4T Aradu.2V91Q Aradu.DIF7F Aradu.E93MF Aradu.SY1JY Aradu.QJ0HH Aradu.WC70U Aradu.B4RFH Aradu.LYQ7W Aradu.E2YZD Aradu.TX0FF Aradu.04EM8 Aradu.QW73F Aradu.05PU7
Aradu.ZX8II Aradu.F0ATM Aradu.DH9ES Aradu.N6JBQ Aradu.J6P5U Aradu.6WP30 Aradu.1XA8Z Aradu.00CIP Aradu.VM3PT Aradu.Q65MQ Aradu.C5HAC Aradu.GI1TF Aradu.BX0IC Aradu.A1YT5 Aradu.0S6C1 Aradu.JN944 Aradu.AJ0AG Aradu.HZ8MX Aradu.RLM0W Aradu.1X2PC Aradu.058CJ Aradu.B3P0K Aradu.R9T1V Aradu.D77VM Aradu.XUL08
Aradu.T50NW Aradu.W52Z6 Aradu.XH7AQ Aradu.6X0HU Aradu.K2J5H Aradu.P1ZA4 Aradu.AX37G Aradu.DK53P Aradu.88QB9 Aradu.NKY3S Aradu.F6U6T Aradu.SDL7M Aradu.62EBL Aradu.WZJ5H Aradu.QKY9N Aradu.6F4WT Aradu.26CN0 Aradu.0H5E3 Aradu.YNH8J Aradu.2F7MX Aradu.RX6QJ Aradu.BNR06 Aradu.HW67P Aradu.JA4I5 Aradu.U1TS2
Aradu.EV0S1 Aradu.054NK Aradu.YKM8J Aradu.ZF22J Aradu.TA4YU Aradu.UE0GH Aradu.JY8FW Aradu.14ITD Aradu.6YC1F Aradu.BF8GW Aradu.0N1XE Aradu.3E1Z0 Aradu.I3IP7 Aradu.N11FS Aradu.LY3RK Aradu.111NR Aradu.LBV0D Aradu.J8XT5 Aradu.2G1E1 Aradu.X70GU Aradu.PAB4X Aradu.BW88N Aradu.J767T Aradu.WP6WR Aradu.SD13M
Aradu.Q9V1R Aradu.HK7TJ Aradu.ZDQ13 Aradu.CF2JH Aradu.YE2X7 Aradu.7P5DH Aradu.LBL22 Aradu.WB4GB Aradu.I7BHM Aradu.IPY1X Aradu.59N99 Aradu.S03D0 Aradu.NQI17 Aradu.WU2VQ Aradu.AET7G Aradu.T1YYL Aradu.M7GCE Aradu.Q8LAU Aradu.DGX5Y Aradu.40KD3 Aradu.SCT2A Aradu.D19ER Aradu.BWX16 Aradu.Z22HB Aradu.311TY
Aradu.S5A7H Aradu.VRW5L Aradu.NAY5Z Aradu.R1Z8L Aradu.BL8NF Aradu.R44F1 Aradu.6SE41 Aradu.WA0M6 Aradu.IZZ0U Aradu.Q5JK4 Aradu.9FZ57 Aradu.BQY6E Aradu.S4NDW Aradu.WVF2I Aradu.BI22D Aradu.FIN7S Aradu.1T529 Aradu.C4IJ9 Aradu.KUQ6V Aradu.03KYM Aradu.IEU7A Aradu.H88DQ Aradu.8P6BN Aradu.ZJH33 Aradu.DD3VV
Aradu.W2VKX Aradu.C5W7K Aradu.30LB3 Aradu.C5HI4 Aradu.S118M Aradu.RV62R Aradu.3QX5P Aradu.1U88Q Aradu.DUS8H Aradu.JP87C Aradu.MIU1S Aradu.BEL3K Aradu.80M4I Aradu.S0JSG Aradu.A1VIE Aradu.1M9ZQ Aradu.762H7 Aradu.T143I Aradu.K10HI Aradu.Q4RPE Aradu.0N1VU Aradu.R1BYD Aradu.ULI7Q Aradu.AM9JS Aradu.G1BFG
Aradu.L8BYH Aradu.F42CB Aradu.ME9YG Aradu.V7TK8 Aradu.1IK7L Aradu.QN7WV Aradu.JUP4F Aradu.Z639Y Aradu.GM02C Aradu.GD973 Aradu.1C31F Aradu.C4M03 Aradu.9W61Z Aradu.A0DL1 Aradu.VE05U Aradu.F6RZQ Aradu.6LG22 Aradu.WHI5H Aradu.BW6LY Aradu.UQA0R Aradu.3RX4K Aradu.AHY43 Aradu.LA4G9 Aradu.26P3H Aradu.VST4N
Aradu.4M6TJ Aradu.L61P7 Aradu.UP9EQ Aradu.NS08D Aradu.W7HND Aradu.PIT6T Aradu.6T1KT Aradu.F38CM Aradu.9E473 Aradu.7Q9EW Aradu.542S7 Aradu.38ZBE Aradu.Y0QGL Aradu.TG162 Aradu.U0TMH Aradu.ZPX6J Aradu.Y59K7 Aradu.7XC4Z Aradu.D785Q Aradu.6GZ9E Aradu.DDK47 Aradu.J7GJT Aradu.WY0IC Aradu.B0PJ2 Aradu.3N314
Aradu.24LGE Aradu.7KG7Z Aradu.M6KL5 Aradu.X7QYA Aradu.M0YM1 Aradu.618YE Aradu.T82FQ Aradu.G63Y1 Aradu.3KF1I Aradu.TVC1J Aradu.UA393 Aradu.VZ29Z Aradu.2E91C Aradu.FCV7S Aradu.MVB0H Aradu.I471F Aradu.YSC1Z Aradu.WZ3H2 Aradu.DBX31 Aradu.11Z0M Aradu.MH3SJ Aradu.87XED Aradu.C1Q4D Aradu.25BJJ Aradu.PYB81
Aradu.J57MM Aradu.MR7KV Aradu.I5578 Aradu.IA6T3 Aradu.56K2N Aradu.PAB5E Aradu.WSH4V Aradu.P3C2S Aradu.JE3HH Aradu.E434T Aradu.GG5VI Aradu.S0LHQ Aradu.650KP Aradu.J5X7Z Aradu.THY46 Aradu.9S6SJ Aradu.BUG7H Aradu.9DT2S Aradu.6K1E0 Aradu.66A65 Aradu.CGR3U Aradu.D6ANH Aradu.Y29GF Aradu.T908D Aradu.HK5Y3
Aradu.6T93V Aradu.KR9ZZ Aradu.6S1DE Aradu.DLN3B Aradu.FU781 Aradu.5RN8L Aradu.9G1PF Aradu.L2S26 Aradu.U84HU Aradu.DG0G7 Aradu.BWJ6A Aradu.6PK7R Aradu.Q15IZ Aradu.U1LZW Aradu.D97YJ Aradu.PKE9C Aradu.16TUI Aradu.CH0RU Aradu.83ZR4 Aradu.8K8XY Aradu.LEF76 Aradu.RZY5Q Aradu.1X6G8 Aradu.XAX4A Aradu.WXM9S
Aradu.71CH5 Aradu.EH8AI Aradu.7N1F7 Aradu.2U645 Aradu.3V4NV Aradu.MG0GH Aradu.AE5P7 Aradu.270HA Aradu.S591T Aradu.ICS5J Aradu.YK8B7 Aradu.D48W8 Aradu.79YD1 Aradu.SJD3S Aradu.MWX2P Aradu.JB051 Aradu.B3SFN Aradu.VWK4W Aradu.J4Q0D Aradu.AIL83 Aradu.VBL0N Aradu.Z4K97 Aradu.97AMR Aradu.J5EZU Aradu.SW26Z
Aradu.W705N Aradu.D2AEC Aradu.Q95QW Aradu.DII8L Aradu.3GT7T Aradu.22AJD Aradu.C8QT0 Aradu.E7FQV Aradu.TU38H Aradu.Y4AIA Aradu.D2I4Y

Regulon: Aradu.T4VLF targets
